Organism: Planotetraspora mira. Proteins placed by automatic annotation (unreviewed entries).

Sub-pathway: D-xylulose 5-phosphate from L-arabinose (bacterial route)
Step 1 of 3: L-arabinose isomerase (EC 5.3.1.4). Genes: araA_2 (Pmi06nite_49940, A0A8J3X803)
  beta-L-arabinopyranose = L-ribulose [RHEA:14821]
Step 2 of 3: ribulokinase (EC 2.7.1.16). Genes: araB (Pmi06nite_49920, A0A8J3X8C4)
  L-ribulose + ATP = L-ribulose 5-phosphate + ADP + H(+) [RHEA:22072]

Pathway: L-arabinose degradation via L-ribulose (carbohydrate degradation) in Planotetraspora mira.
